One subsystem of EMBL GEMs Micromonospora rosaria DSM 803, a genome-scale metabolic model of Micromonospora rosaria DSM 803: 7 reactions and 4 genes.
The model file names no subsystems; reactions are grouped by the subsystem or pathway that their identifiers have in BiGG, VMH, KEGG or MetaCyc, so a group may be only a fragment of its pathway.

1. Benzoylsuccinyl-CoA thiolase
   CoA + 4 H+ + O-Succinylbenzoyl-CoA ⇌ Succinyl-CoA + Benzoyl-CoA  (cytosol)

2. Succinyl:benzoate CoA transferase
   4 H+ + Succinyl-CoA + Benzoate ⇌ Succinate + Benzoyl-CoA  (cytosol)
   Genes: WP_067372396.1

3. Succinyl:4-hydroxybenzoate CoA transferase
   4-Hydroxybenzoate + Succinyl-CoA ⇌ Succinate + 4 hydroxybenoyl CoA  (cytosol)
   Genes: WP_067372396.1

4. Benzyl alcohol dehydrogenase, EC 1.1.1.90
   NAD+ + Benzyl alcohol ⇌ H+ + NADH + Benzaldehyde  (cytosol)
   Genes: WP_067359661.1

5. Benzaldehyde dehydrogenase, EC 1.2.1.29
   H2O + NAD+ + Benzaldehyde → 2 H+ + NADH + Benzoate  (cytosol)
   Genes: WP_067370737.1 or WP_067372801.1

6. VNDH 2, EC 1.2.1.64
   H2O + NAD+ + 4-Hydroxybenzaldehyde → 4-Hydroxybenzoate + 2 H+ + NADH  (cytosol)
   Genes: WP_067370737.1

7. 4-hydroxybenzoate--coenzyme A ligase, EC 6.2.1.27
   4-Hydroxybenzoate + ATP + CoA → AMP + Diphosphate + 4 hydroxybenoyl CoA  (cytosol)

Subsystem: Aromatic Compound degradation